One subsystem of Path2Models BMID000000141104, a genome-scale metabolic model of Sorghum bicolor: 20 reactions and 45 genes.
The model assigns no subsystems; reactions are grouped by the KEGG pathway of their KEGG reaction, so a group may be only a fragment of its pathway. Arrows are two-way because the pipeline did not curate directions.

- D-fructofuranose 1,6-bisphosphate(4-) ⇌ D-glyceraldehyde 3-phosphate + glycerone phosphate in the intracellular. D-fructose-1,6-bisphosphate D-glyceraldehyde-3-phosphate-lyase (glycerone-phosphate-forming) (EC 4.1.2.13), encoded by SORBI_03g008050 or SORBI_03g043140 or SORBI_04g019020 or SORBI_05g004590 or SORBI_08g004500 or SORBI_10g023850.
- H2O + NADP(+) + D-glyceraldehyde 3-phosphate ⇌ 2 H(+) + 3-phospho-D-glycerate + NADPH in the intracellular. D-glyceraldehyde 3-phosphate:NADP+ oxidoreductase (EC 1.2.1.9), encoded by SORBI_07g021630.
- sedoheptulose 7-phosphate(2-) + D-glyceraldehyde 3-phosphate ⇌ D-xylulose 5-phosphate(2-) + D-ribose 5-phosphate in the intracellular. Sedoheptulose-7-phosphate:D-glyceraldehyde-3-phosphate glycolaldehyde transferase (EC 2.2.1.1), encoded by SORBI_06g004280 or SORBI_09g005230 or SORBI_10g002220 or SORBI_10g002250.
- H(+) + AMP + 5-phosphoribosyl diphosphate ⇌ ATP + D-ribose 5-phosphate in the intracellular. ATP:D-ribose-5-phosphate diphosphotransferase (EC 2.7.6.1), encoded by SORBI_04g002280 or SORBI_10g024310.
- H(+) + ADP + D-ribose 5-phosphate ⇌ ATP + beta-D-ribose in the intracellular. ATP:D-ribose 5-phosphotransferase (EC 2.7.1.15), encoded by SORBI_03g030470.
- D-ribulose 5-phosphate(2-) ⇌ D-ribose 5-phosphate in the intracellular. D-ribose-5-phosphate aldose-ketose-isomerase (EC 5.3.1.20, 5.3.1.6), encoded by SORBI_01g006240 or SORBI_05g002760 or SORBI_08g018730.
- alpha-D-ribose 1-phosphate(2-) ⇌ D-ribose 5-phosphate in the intracellular. D-Ribose 1,5-phosphomutase (EC 5.4.2.2, 5.4.2.7), encoded by SORBI_01g010280 or SORBI_03g028080.
- D-xylulose 5-phosphate(2-) ⇌ D-ribulose 5-phosphate(2-) in the intracellular. D-Ribulose-5-phosphate 3-epimerase (EC 5.1.3.1), encoded by SORBI_02g029250.
- CO(2) + D-ribulose 5-phosphate(2-) + NADPH ⇌ 6-phosphonatooxy-D-gluconate + NADP(+) in the intracellular. 6-phospho-D-gluconate:NADP+ 2-oxidoreductase (decarboxylating) (EC 1.1.1.-, 1.1.1.44), encoded by SORBI_05g016740.
- H2O + 6-O-phosphono-D-glucono-1,5-lactone ⇌ H(+) + 6-phosphonatooxy-D-gluconate in the intracellular. 6-Phospho-D-glucono-1,5-lactone lactonohydrolase (EC 3.1.1.31), encoded by SORBI_01g032450 or SORBI_02g030620 or SORBI_02g038710.
- H(+) + 6-phosphonatooxy-D-gluconate + ADP ⇌ ATP + D-gluconate in the intracellular. ATP:D-Gluconate 6-phosphotransferase (EC 2.7.1.12), encoded by SORBI_10g001210.
- H(+) + 6-O-phosphono-D-glucono-1,5-lactone + NADPH ⇌ NADP(+) + beta-D-glucose 6-phosphate(2-) in the intracellular. D-glucose-6-phosphate:NADP+ 1-oxidoreductase (EC 1.1.1.49), encoded by SORBI_01g037060 or SORBI_06g003160.
- alpha-D-glucose 6-phosphate(2-) ⇌ beta-D-glucose 6-phosphate(2-) in the intracellular. alpha-D-Glucose 6-phosphate ketol-isomerase (EC 5.1.3.15, 5.3.1.9), encoded by SORBI_02g027000 or SORBI_03g030040 or SORBI_04g005170 or SORBI_06g031360 or SORBI_07g007530 or SORBI_09g029000.
- D-xylulose 5-phosphate(2-) + D-erythrose 4-phosphate(2-) ⇌ D-glyceraldehyde 3-phosphate + beta-D-fructofuranose 6-phosphate(2-) in the intracellular. D-Fructose 6-phosphate:D-glyceraldehyde-3-phosphate glycolaldehyde transferase (EC 2.2.1.1), encoded by SORBI_06g004280 or SORBI_09g005230 or SORBI_10g002220 or SORBI_10g002250.
- D-erythrose 4-phosphate(2-) + beta-D-fructofuranose 6-phosphate(2-) ⇌ sedoheptulose 7-phosphate(2-) + D-glyceraldehyde 3-phosphate in the intracellular. sedoheptulose-7-phosphate:D-glyceraldehyde-3-phosphate glyceronetransferase (EC 2.2.1.2), encoded by SORBI_07g003600.
- H(+) + D-fructofuranose 1,6-bisphosphate(4-) + ADP ⇌ ATP + beta-D-fructofuranose 6-phosphate(2-) in the intracellular. ATP:D-fructose-6-phosphate 1-phosphotransferase (EC 2.7.1.11), encoded by SORBI_01g004810 or SORBI_01g022370 or SORBI_02g024680 or SORBI_03g003140 or SORBI_03g034060 or SORBI_06g019610 or SORBI_07g021500 or SORBI_09g006030 or SORBI_09g026150 or SORBI_10g003650 or SORBI_10g026540.
- H2O + D-fructofuranose 1,6-bisphosphate(4-) ⇌ beta-D-fructofuranose 6-phosphate(2-) + phosphate in the intracellular. D-Fructose-1,6-bisphosphate 1-phosphohydrolase (EC 3.1.3.11), encoded by SORBI_10g026540 or SORBI_01g004810 or SORBI_01g022370 or SORBI_02g024680 or SORBI_03g003140 or SORBI_03g034060 or SORBI_06g019610 or SORBI_07g021500 or SORBI_09g006030 or SORBI_09g026150 or SORBI_10g003650.
- beta-D-fructofuranose 6-phosphate(2-) ⇌ alpha-D-glucose 6-phosphate(2-) in the intracellular. alpha-D-Glucose 6-phosphate ketol-isomerase (EC 5.3.1.9), encoded by SORBI_02g027000.
- H(+) + AMP + D-fructofuranose 1,6-bisphosphate(4-) ⇌ ADP + beta-D-fructofuranose 6-phosphate(2-) in the intracellular. ADP:D-fructose-6-phosphate 1-phosphotransferase (EC 2.7.1.146), encoded by SORBI_01g004810 or SORBI_01g022370 or SORBI_02g024680 or SORBI_03g003140 or SORBI_03g034060 or SORBI_06g019610 or SORBI_07g021500 or SORBI_09g006030 or SORBI_09g026150 or SORBI_10g003650 or SORBI_10g026540.
- H(+) + 2-deoxy-D-ribofuranose 5-phosphate(2-) + ADP ⇌ ATP + Deoxyribose in the intracellular. R02750 (EC 2.7.1.15), encoded by SORBI_03g030470.

Genes: SORBI_03g008050, SORBI_03g043140, SORBI_04g019020, SORBI_05g004590, SORBI_08g004500, SORBI_10g023850, SORBI_01g004810, SORBI_01g022370, SORBI_02g024680, SORBI_03g003140, SORBI_03g034060, SORBI_06g019610, SORBI_07g021500, SORBI_09g006030, SORBI_09g026150, SORBI_10g003650, SORBI_10g026540, SORBI_02g027000, SORBI_03g030040, SORBI_04g005170, SORBI_06g031360, SORBI_07g007530, SORBI_09g029000, SORBI_07g021630, SORBI_03g030470, SORBI_04g002280, SORBI_10g024310, SORBI_06g004280, SORBI_09g005230, SORBI_10g002220, SORBI_10g002250, SORBI_01g006240, SORBI_05g002760, SORBI_08g018730, SORBI_02g029250, SORBI_05g016740, SORBI_01g032450, SORBI_02g030620, SORBI_02g038710, SORBI_01g037060, SORBI_06g003160, SORBI_10g001210, SORBI_07g003600, SORBI_01g010280, SORBI_03g028080

Subsystem: Pentose phosphate pathway